L-alanine degradation via transaminase pathway in Cladophialophora bantiana CBS 173.52

Class: Amino-acid degradation. Proteins placed by automatic annotation (unreviewed entries).

Other members. Genes: Z519_03057 (A0A0D2F1E6)
